Organism: Synchytrium microbalum. Proteins placed by automatic annotation (unreviewed entries).

Other members. Genes: SmJEL517_g02032 (A0A507C869)

Pathway: iron-sulfur cluster biosynthesis (cofactor biosynthesis) in Synchytrium microbalum.
